One subsystem of Gut microbiome atlas model msp_0778, a genome-scale metabolic model of unclassified Faecalibacterium (metagenomic species pangenome msp_0778): 7 reactions.
The model file names no subsystems; reactions are grouped by the subsystem or pathway that their identifiers have in BiGG, VMH, KEGG or MetaCyc, so a group may be only a fragment of its pathway.

- ATP + PRPP -> PPi + Phosphoribosyl-ATP in the cytosol. 1-(5-Phospho-D-ribosyl)-ATP:pyrophosphate phosphoribosyl-transferase (EC 2.4.2.17), no gene assigned.
- H2O + L-histidinol-phosphate -> Phosphate + H+ + L-Histidinol in the cytosol. L-Histidinol-phosphate phosphohydrolase (EC 3.1.3.15), no gene assigned.
- 2-Oxoglutarate + L-histidinol-phosphate <-> L-Glutamate + imidazole acetol-phosphate in the cytosol. 5-Amino-2-oxopentanoate:2-oxoglutarate aminotransferase (EC 2.6.1.9), no gene assigned.
- L-Glutamate + 5-Formiminotetrahydrofolate <-> Tetrahydrofolate + N-Formimino-L-glutamate in the cytosol. 5-Formiminotetrahydrofolate:L-glutamate N-formiminotransferase (EC 2.1.2.5), no gene assigned.
- phosphoribosylformiminoaicar-phosphate <-> phosphoribulosylformimino-AICAR-phosphate in the cytosol. N-(5'-Phospho-D-ribosylformimino)-5-amino-1- (EC 5.3.1.16), no gene assigned.
- L-Glutamine + phosphoribulosylformimino-AICAR-phosphate -> L-Glutamate + H+ + D-erythro-imidazol-glycerol-phosphate + AICAR in the cytosol. Imidazole-glycerol-3-phosphate synthase (EC 2.4.2.-, 4.1.3.-, 4.3.2.10), no gene assigned.
- D-erythro-imidazol-glycerol-phosphate -> H2O + imidazole acetol-phosphate in the cytosol. D-erythro-1-(Imidazol-4-yl)glycerol 3-phosphate hydro-lyase (EC 4.2.1.19), no gene assigned.

Subsystem: Histidine metabolism